Riboflavin metabolism - Jeongeupia sp. HS-3
KEGG pathway jes00740
Organism: Jeongeupia sp. HS-3 (Prokaryotes > Bacteria > Betaproteobacteria > Jeongeupia)
Genes are placed on KEGG's reference pathway by orthology. The organism may not use every step.
Class: Metabolism > Metabolism of cofactors and vitamins

[Riboflavin biosynthesis, plants and bacteria, GTP => riboflavin/FMN/FAD (module M00125, partly present)]
1. GTP => 2,5-Diamino-6-(5-phospho-D-ribosylamino)pyrimidin-4(3H)-one. GTP + 4 H2O <=> Formate + 2,5-Diamino-6-(5-phospho-D-ribosylamino)pyrimidin-4(3H)-one + 2 Orthophosphate (R00425, EC 3.5.4.25). Catalysed by GTP cyclohydrolase II: JHS3_17420; 3,4-dihydroxy 2-butanone 4-phosphate synthase / GTP cyclohydrolase II: ribB_1 (JHS3_07790).
2. 2,5-Diamino-6-(5-phospho-D-ribosylamino)pyrimidin-4(3H)-one => 5-Amino-6-(5'-phosphoribosylamino)uracil. 2,5-Diamino-6-(5-phospho-D-ribosylamino)pyrimidin-4(3H)-one + H2O <=> 5-Amino-6-(5'-phosphoribosylamino)uracil + Ammonia (R03459, EC 3.5.4.26). Catalysed by diaminohydroxyphosphoribosylaminopyrimidine deaminase / 5-amino-6-(5-phosphoribosylamino)uracil reductase: ribD (JHS3_07760).
3. 5-Amino-6-(5'-phosphoribosylamino)uracil => 5-Amino-6-(5'-phospho-D-ribitylamino)uracil. 5-Amino-6-(5'-phospho-D-ribitylamino)uracil + NADP+ <=> 5-Amino-6-(5'-phosphoribosylamino)uracil + NADPH + H+ (R03458, EC 1.1.1.193). Catalysed by diaminohydroxyphosphoribosylaminopyrimidine deaminase / 5-amino-6-(5-phosphoribosylamino)uracil reductase: ribD.
4. 5-Amino-6-(5'-phospho-D-ribitylamino)uracil => 5-Amino-6-(1-D-ribitylamino)uracil. Reaction R07280. No gene is listed for this step.
5. New starting compound: D-Ribulose 5-phosphate => L-3,4-Dihydroxybutan-2-one 4-phosphate. D-Ribulose 5-phosphate <=> L-3,4-Dihydroxybutan-2-one 4-phosphate + Formate (R07281, EC 4.1.99.12). Catalysed by 3,4-dihydroxy 2-butanone 4-phosphate synthase: ribB_2 (JHS3_20680); 3,4-dihydroxy 2-butanone 4-phosphate synthase / GTP cyclohydrolase II: ribB_1.
6. 5-Amino-6-(1-D-ribitylamino)uracil + L-3,4-Dihydroxybutan-2-one 4-phosphate => 6,7-Dimethyl-8-(D-ribityl)lumazine. 5-Amino-6-(1-D-ribitylamino)uracil + L-3,4-Dihydroxybutan-2-one 4-phosphate <=> 6,7-Dimethyl-8-(D-ribityl)lumazine + 2 H2O + Orthophosphate (R04457, EC 2.5.1.78). Catalysed by 6,7-dimethyl-8-ribityllumazine synthase: ribH (JHS3_07800).
7. 6,7-Dimethyl-8-(D-ribityl)lumazine => Riboflavin. 2 6,7-Dimethyl-8-(D-ribityl)lumazine <=> Riboflavin + 5-Amino-6-(1-D-ribitylamino)uracil (R00066, EC 2.5.1.9). Catalysed by riboflavin synthase: ribE (JHS3_07780).
8. Riboflavin => FMN. ATP + Riboflavin <=> ADP + FMN (R00549, EC 2.7.1.26). Catalysed by riboflavin kinase / FMN adenylyltransferase: ribF (JHS3_10120).
9. FMN => FAD. ATP + FMN <=> Diphosphate + FAD (R00161, EC 2.7.7.2). Catalysed by riboflavin kinase / FMN adenylyltransferase: ribF.

[Further reactions]
  Dimethylallyl phosphate + Reduced FMN => Prenylated FMNH2. Dimethylallyl phosphate + Reduced FMN <=> Prenylated FMNH2 + Orthophosphate (R11225, EC 2.5.1.129). Catalysed by flavin prenyltransferase: ubiX (JHS3_29630).
  FMN => Reduced FMN. Reduced FMN + NADP+ <=> FMN + NADPH + H+ (R05706, EC 1.5.1.38). Catalysed by FMN reductase: JHS3_23690.
  Dimethylallyl diphosphate => Dimethylallyl phosphate. Dimethylallyl diphosphate + H2O <=> Dimethylallyl phosphate + Orthophosphate (R12896, EC 3.6.1.-). Catalysed by ADP-ribose diphosphatase: JHS3_18170.
  Prenol => Dimethylallyl phosphate. Prenol + ATP <=> Dimethylallyl phosphate + ADP (R12897, EC 2.7.1.-). Catalysed by hydroxyethylthiazole kinase: thiM (JHS3_27550).
